Pathway: Nitrogen metabolism - Scylla paramamosain (green mud crab)
KEGG pathway sprm00910
Organism: Scylla paramamosain (green mud crab) (Eukaryotes > Animals > other Arthropods > Crustaceans)
Derived from the reference map by orthology, which does not show that the pathway is active here.
Only part of this genome's gene assignments is listed here.
Class: Metabolism > Energy metabolism

The biological process of the nitrogen cycle is a complex interplay among different microorganisms catalyzing different reactions, where nitrogen is found in various oxidation states ranging from +5 in nitrate to -3 in ammonia. The core nitrogen cycle involves four reduction pathways and two oxidation pathways. Nitrogen fixation is the process of reducing atmospheric molecular nitrogen to ammonia, a biologically useful reduced form incorporated into amino acids and other vital compounds. The ability of fixing atmospheric nitrogen by the nitrogenase enzyme complex is present in restricted prokaryotes (diazotrophs). The other reduction pathways are assimilatory nitrate reduction and dissimilatory nitrate reduction both for conversion to ammonia, and denitrification. Denitrification is a respiration in which nitrate or nitrite is reduced as a terminal electron acceptor under low oxygen or anoxic conditions, producing gaseous nitrogen compounds (N2, NO and N2O) to the atmosphere. The two oxidation pathways are nitrification and anaerobic ammonium oxidation (anammox). Nitrification is the oxidation of ammonia (NH3) with oxygen into nitrite followed by the oxidation of nitrite into nitrate. The first step is performed by ammonia-oxidizing microorganisms (e.g., Nitrosomonas and Nitrosococcus) and the second step by nitrite-oxidizing microorganisms (e.g., Nitrobacter). Anammox is a biochemical process of oxidizing ammonium (NH4+) into dinitrogen gas (N2) using nitrite as an electron acceptor. It occurs in the anammoxosome, a membrane bound compartment inside the cytoplasm, of anammox bacteria (e.g., Planctomycetes).

## Reactions
  L-Glutamate <=> Ammonia. L-Glutamate + NAD+ + H2O <=> 2-Oxoglutarate + Ammonia + NADH + H+ (R00243, EC 1.4.1.3). Catalysed by glutamate dehydrogenase (NAD(P)+): Gdh (135114851).
  L-Glutamate <=> Ammonia. L-Glutamate + NADP+ + H2O <=> 2-Oxoglutarate + Ammonia + NADPH + H+ (R00248, EC 1.4.1.3). Catalysed by glutamate dehydrogenase (NAD(P)+): Gdh.
  L-Glutamine => L-Glutamate. 2 L-Glutamate + NAD+ <=> L-Glutamine + 2-Oxoglutarate + NADH + H+ (R00093, EC 1.4.1.14). Catalysed by glutamate synthase (NADH): 135108749.
  CO2 => HCO3-. HCO3- + H+ <=> CO2 + H2O (R10092, EC 4.2.1.1). Catalysed by carbonic anhydrase 4: 135106559.
